# Hematopoietic cell lineage - Enhydra lutris kenyoni (northern sea otter)
KEGG pathway elk04640
Organism: Enhydra lutris kenyoni (northern sea otter) (Eukaryotes > Animals > Mammals > Carnivora)
Projected from a reference pathway through KEGG orthologs, so not all of it need apply to this organism.
Class: Organismal Systems > Immune system

Blood-cell development progresses from a hematopoietic stem cell (HSC), which can undergo either self-renewal or differentiation into a multilineage committed progenitor cell: a common lymphoid progenitor (CLP) or a common myeloid progenitor (CMP). A CLP gives rise to the lymphoid lineage of white blood cells or leukocytes-the natural killer (NK) cells and the T and B lymphocytes. A CMP gives rise to the myeloid lineage, which comprises the rest of the leukocytes, the erythrocytes (red blood cells), and the megakaryocytes that produce platelets important in blood clotting. Cells undergoing these differentiation process express a stage- and lineage-specific set of surface markers. Therefore cellular stages are identified by the specific expression patterns of these genes.

[Genes]
  111138829: T-cell surface glycoprotein CD1 [K06448]
  111138922: T-cell surface glycoprotein CD1 [K06448]
  111138941: T-cell surface glycoprotein CD1 [K06448]
  111138952: interleukin 6 receptor [K05055]
  111138955: T-cell surface glycoprotein CD1 [K06448]
  111138956: T-cell surface glycoprotein CD1 [K06448]
  111138957: T-cell surface glycoprotein CD1 [K06448]
  111138961: T-cell surface glycoprotein CD1 [K06448]
  111138980: T-cell surface glycoprotein CD1 [K06448]
  111139021: T-cell surface glycoprotein CD1 [K06448]
  111139584: interleukin-11 [K05417]
  111140770: integrin alpha-1 [K06480]
  111140799: interleukin-3-like [K04736]
  111140850: LOW QUALITY PROTEIN: macrophage colony-stimulating factor 1 receptor [K05090; EC 2.7.10.1]
  111140988: monocyte differentiation antigen CD14 [K04391]
  111141099: interleukin-4 [K05430]
  111141135: integrin alpha-2 [K06481]
  111141209: interleukin-5 [K05428]
  111141239: granulocyte-macrophage colony-stimulating factor [K05427]
  111141253: interleukin 7 receptor [K05072]
  111142191: kit ligand [K05461]
  GP1BB (111142672): platelet glycoprotein Ib beta chain [K06262]
  111143313: macrophage colony-stimulating factor 1 isoform X1 [K05453]
  111143352: granulocyte colony-stimulating factor receptor [K05061]
  111143538: T-cell surface antigen CD2 isoform X1 [K06449]
  111144193: integrin alpha-6 isoform X1 [K06485]
  111144290: interleukin 5 receptor alpha [K05067]
  111145199: DNA nucleotidylexotransferase [K00977; EC 2.7.7.31]
  111145625: erythropoietin [K05437]
  111145851: interleukin 11 receptor alpha [K05056]
  111147365: interleukin-6 isoform X1 [K05405]
  CD8A (111148035): T-cell surface glycoprotein CD8 alpha chain [K06458]
  CD8B (111148090): T-cell surface glycoprotein CD8 beta chain [K06459]
  111148232: neprilysin [K01389; EC 3.4.24.11]
  KIT (111148912): mast/stem cell growth factor receptor Kit isoform X1 [K05091; EC 2.7.10.1]
  111149296: ADP-ribosyl cyclase/cyclic ADP-ribose hydrolase 1 [K01242; EC 3.2.2.6, 2.4.99.20]
  CD44 (111149480): LOW QUALITY PROTEIN: CD44 antigen [K06256]
  111149559: B-lymphocyte antigen CD20 [K06466]
  111149699: T-cell surface glycoprotein CD5 [K06455]
  111149804: CD59 glycoprotein [K04008]
  111150949: complement component (3b/4b) receptor 1 [K04011]
  111151001: complement receptor type 2 [K04012]
  111151102: complement decay-accelerating factor isoform X1 [K04006]
  111151764: integrin alpha-3 [K06482]
  111151805: thrombopoietin isoform X1 [K06854]
  111151817: granulocyte colony-stimulating factor [K05423]
  111152151: SLA class II histocompatibility antigen, DQ haplotype C beta chain-like [K06752]
  111152158: SLA class II histocompatibility antigen, DQ haplotype D alpha chain-like isoform X1 [K06752]
  111152168: HLA class II histocompatibility antigen, DM beta chain [K06752]
  111152169: HLA class II histocompatibility antigen, DM alpha chain [K06752]
  111152175: SLA class II histocompatibility antigen, DQ haplotype D alpha chain-like isoform X1 [K06752]
  111152178: LOW QUALITY PROTEIN: DLA class II histocompatibility antigen, DR-1 beta chain-like [K06752]
  111152191: HLA class II histocompatibility antigen, DO beta chain isoform X1 [K06752]
  111152200: HLA class II histocompatibility antigen, DR alpha chain [K06752]
  111152248: tumor necrosis factor isoform X1 [K03156]
  111152259: DLA class II histocompatibility antigen, DR-1 beta chain isoform X1 [K06752]
  111152356: HLA class II histocompatibility antigen, DQ beta 1 chain isoform X1 [K06752]
  111152358: LOW QUALITY PROTEIN: HLA class II histocompatibility antigen, DR alpha chain-like [K06752]
  111152383: HLA class II histocompatibility antigen, DO alpha chain [K06752]
  111152451: LOW QUALITY PROTEIN: RLA class II histocompatibility antigen, DP alpha-1 chain [K06752]
  111152452: HLA class II histocompatibility antigen, DP beta 1 chain-like [K06752]
  ANPEP (111152611): aminopeptidase N isoform X1 [K11140; EC 3.4.11.2]
  111153823: T-cell surface glycoprotein CD3 delta chain [K06450]
  111153842: T-cell surface glycoprotein CD3 gamma chain [K06452]
  111153962: T-cell surface glycoprotein CD3 epsilon chain [K06451]
  111154946: transferrin receptor protein 1 isoform X1 [K06503]
  111155034: platelet glycoprotein V [K06260]
  CD36 (111155278): platelet glycoprotein 4 [K06259]
  111155901: interleukin 1 receptor type II [K04387]
  111155931: interleukin 1 receptor type I [K04386]
  111156295: interleukin 9 receptor [K05073]
  111156814: interleukin-7 isoform X1 [K05431]
  111157114: granulocyte-macrophage colony-stimulating factor receptor alpha [K05066]
  CSF2RA (111157141): granulocyte-macrophage colony-stimulating factor receptor alpha [K05066]
  111157156: interleukin 3 receptor alpha [K04737]
  111157949: integrin alpha-5 isoform X1 [K06484]
  111158107: integrin beta-3 [K06493]
  111158126: integrin alpha-IIb isoform X1 [K06476]
  111158456: interleukin-1 beta [K04519]
  111158458: interleukin-1 alpha [K04383]
  FLT3 (111158528): receptor-type tyrosine-protein kinase FLT3 isoform X1 [K05092; EC 2.7.10.1]
  111158621: interleukin 2 receptor alpha [K05068]
  111159031: platelet glycoprotein IX [K06263]
  111159754: CD9 antigen [K06460]
  111159821: T-cell surface glycoprotein CD4 [K06454]
  111160297: integrin alpha-4 isoform X1 [K06483]
  111160340: T-cell surface glycoprotein CD7 [K06457]
  111160602: leukocyte antigen CD37 isoform X1 [K06475]
  111160636: LOW QUALITY PROTEIN: myeloid cell surface antigen CD33-like [K06473]
  FLT3LG (111160696): fms-related tyrosine kinase 3 ligand isoform X1 [K05454]
  GP1BA (111161057): platelet glycoprotein Ib alpha chain [K06261]
  111161419: B-cell receptor CD22 isoform X1 [K06467]
  111161863: low affinity immunoglobulin epsilon Fc receptor isoform X1 [K06468]
  111162063: high affinity immunoglobulin gamma Fc receptor I [K06498]
  111162191: interleukin 4 receptor [K05071]
  111162308: B-lymphocyte antigen CD19 [K06465]
  111162313: integrin alpha-M [K06461]
  111162350: complement component (3b/4b) receptor 1 [K04011]
  111162358: CD34 antigen [K06474]
  111162487: erythropoietin receptor [K05079]
